Organism: Pseudoalteromonas espejiana. Proteins placed by automatic annotation (unreviewed entries).

Sub-pathway: 5-aminolevulinate from L-glutamyl-tRNA(Glu)
Step 1 of 2: glutamyl-tRNA reductase (EC 1.2.1.70). Genes: hemA (PES01_32040, A0A510XZH3)
  (S)-4-amino-5-oxopentanoate + tRNA(Glu) + NADP(+) = L-glutamyl-tRNA(Glu) + NADPH + H(+) [RHEA:12344]
Step 2 of 2: glutamate-1-semialdehyde 2,1-aminomutase (EC 5.4.3.8). Genes: hemL (PES01_15830, A0A510XUR1)
  (S)-4-amino-5-oxopentanoate = 5-aminolevulinate [RHEA:14265]

Sub-pathway: coproporphyrinogen-III from 5-aminolevulinate
Step 1 of 4: porphobilinogen synthase (EC 4.2.1.24). Genes: hemB (PES01_12710, A0A510XTT4)
  2 5-aminolevulinate = porphobilinogen + 2 H2O + H(+) [RHEA:24064]
Step 2 of 4: hydroxymethylbilane synthase (EC 2.5.1.61). Genes: hemC (PES01_26960, A0A510XYZ1)
  4 porphobilinogen + H2O = hydroxymethylbilane + 4 NH4(+) [RHEA:13185]
Step 4 of 4: uroporphyrinogen decarboxylase (EC 4.1.1.37). Genes: hemE (PES01_20740, A0A510XW84)
  uroporphyrinogen III + 4 H(+) = coproporphyrinogen III + 4 CO2 [RHEA:19865]

Sub-pathway: protoporphyrinogen-IX from coproporphyrinogen-III (AdoMet route)
Step 1 of 1: coproporphyrinogen dehydrogenase (EC 1.3.98.3). Genes: hemN (PES01_01100, A0A510XQG7)
  coproporphyrinogen III + 2 S-adenosyl-L-methionine = protoporphyrinogen IX + 2 5'-deoxyadenosine + 2 L-methionine + 2 CO2 [RHEA:15425]

Sub-pathway: protoporphyrinogen-IX from coproporphyrinogen-III (O2 route)
Step 1 of 1: coproporphyrinogen oxidase (EC 1.3.3.3). Genes: hemF (PES01_29060, A0A510XZL0)
  coproporphyrinogen III + O2 + 2 H(+) = protoporphyrinogen IX + 2 CO2 + 2 H2O [RHEA:18257]

Sub-pathway: protoporphyrin-IX from protoporphyrinogen-IX
Step 1 of 1. Genes: PES01_15810 (A0A510XUK9)
  protoporphyrinogen IX + 3 A = protoporphyrin IX + 3 AH2 [RHEA:62000]

Pathway: protoporphyrin-IX biosynthesis (porphyrin-containing compound metabolism) in Pseudoalteromonas espejiana.
